[NiFe] hydrogenase maturation in Parahaemophilus pittmaniae

Class: Protein modification. Proteins placed by automatic annotation (unreviewed entries).

Member. Genes: hypF (NCTC13335_00538, A0A377IWY1)
  C-terminal L-cysteinyl-[HypE protein] + carbamoyl phosphate + ATP + H2O = C-terminal S-carboxamide-L-cysteinyl-[HypE protein] + AMP + phosphate + diphosphate + H(+) [RHEA:55636]
